One subsystem of EMBL GEMs Clostridium populeti 743A, a genome-scale metabolic model of Clostridium populeti 743A: 31 reactions and 14 genes.
The model file names no subsystems; reactions are grouped by the subsystem or pathway that their identifiers have in BiGG, VMH, KEGG or MetaCyc, so a group may be only a fragment of its pathway.

- Acetaldehyde [extracellular space] <-> Acetaldehyde [cytosol]. Acetaldehyde reversible transport, spontaneous (no gene).
- L-Alanine [extracellular space] + H+ [extracellular space] <-> L-Alanine [cytosol] + H+ [cytosol]. L alanine reversible transport via proton symport, encoded by WP_092560687.1.
- L-Alanine [extracellular space] + Sodium [extracellular space] -> L-Alanine [cytosol] + Sodium [cytosol]. Alanine-Sodium symporter, encoded by WP_092558701.1 or WP_092560687.1.
- D Arabinose [extracellular space] <-> D Arabinose [cytosol]. D arabinose reversible transport, no gene assigned.
- L-Arginine [extracellular space] + H+ [extracellular space] -> L-Arginine [cytosol] + H+ [cytosol]. L arganine reversible transport via proton symport, encoded by WP_092562130.1.
- Benzoate [extracellular space] <-> Benzoate [cytosol]. Benzoate transport (diffusion), spontaneous (no gene).
- 1,5-Diaminopentane [cytosol] + H+ [extracellular space] + L-Lysine [extracellular space] -> H+ [cytosol] + L-Lysine [cytosol] + 1,5-Diaminopentane [extracellular space]. Lysine/Cadaverine antiporter, no gene assigned.
- Succinate [cytosol] + Citrate [extracellular space] -> Citrate [cytosol] + Succinate [extracellular space]. Citrate transport via succinate antiport, no gene assigned.
- CO2 [extracellular space] <-> CO2 [cytosol]. CO2 transporter via diffusion, spontaneous (no gene).
- Carbon monoxide [cytosol] <-> Carbon monoxide [extracellular space]. CO transporter via diffusion, no gene assigned.
- Ethanolamine [extracellular space] <-> Ethanolamine [cytosol]. Ethanolamine transport via diffusion  extracellular, no gene assigned.
- L-Fucose [extracellular space] + H+ [extracellular space] <-> L-Fucose [cytosol] + H+ [cytosol]. L-fucose transport via proton symport, no gene assigned.
- D-Glucose [extracellular space] + H+ [extracellular space] -> D-Glucose [cytosol] + H+ [cytosol]. D-glucose transport in via proton symport, encoded by WP_092559342.1.
- Glycolate [extracellular space] + H+ [extracellular space] <-> Glycolate [cytosol] + H+ [cytosol]. Glycolate transport via proton symport, reversible, no gene assigned.
- Glycine [extracellular space] + H+ [extracellular space] <-> Glycine [cytosol] + H+ [cytosol]. Glycine reversible transport via proton symport, encoded by WP_092560687.1.
- Guanine [extracellular space] + H+ [extracellular space] -> Guanine [cytosol] + H+ [cytosol]. Guanine reversible transport via proton symport, encoded by WP_092558828.1.
- H2O [extracellular space] <-> H2O [cytosol]. H2O transport via diffusion, spontaneous (no gene).
- Hydrogen sulfide [extracellular space] <-> Hydrogen sulfide [cytosol]. H2St, spontaneous (no gene).
- H+ [extracellular space] + Hypoxanthine [extracellular space] -> H+ [cytosol] + Hypoxanthine [cytosol]. Hypoxanthine reversible transport via proton symport, encoded by WP_092558828.1.
- H+ [extracellular space] + Potassium [extracellular space] -> H+ [cytosol] + Potassium [cytosol]. Potassium reversible transport  via proton symport, encoded by WP_092560652.1.
- H+ [extracellular space] + D-Mannose [extracellular space] -> H+ [cytosol] + D-Mannose [cytosol]. D mannose transport in via proton symport, encoded by WP_092559342.1.
- H+ [extracellular space] + Melibiose [extracellular space] -> H+ [cytosol] + Melibiose [cytosol]. Melibiose transport in via symport, encoded by WP_092559545.1.
- Sodium [cytosol] + H+ [extracellular space] -> H+ [cytosol] + Sodium [extracellular space]. Sodium proton antiporter  HNA is 11, encoded by WP_092559770.1 or WP_092560910.1.
- Ammonium [extracellular space] <-> Ammonium [cytosol]. Ammonia reversible transport, encoded by WP_092560612.1 or WP_092560701.1 (can also be spontaneous).
- Nitric oxide [extracellular space] <-> Nitric oxide [cytosol]. NO transport (diffusion), no gene assigned.
- O2 [extracellular space] <-> O2 [cytosol]. O2 transport  diffusion, spontaneous (no gene).
- H+ [extracellular space] + L-Proline [extracellular space] <-> H+ [cytosol] + L-Proline [cytosol]. L proline reversible transport via proton symport, encoded by WP_092559749.1.
- Sodium [extracellular space] + L-Proline [extracellular space] -> Sodium [cytosol] + L-Proline [cytosol]. Na+/Proline-L symporter, encoded by WP_092559749.1.
- Spermidine [cytosol] + H+ [extracellular space] -> H+ [cytosol] + Spermidine [extracellular space]. Spermidine transport out via proton antiport, encoded by WP_092563232.1.
- Uracil [extracellular space] <-> Uracil [cytosol]. Uracil transport via facilated diffusion, encoded by WP_092560636.1.
- Urea [extracellular space] <-> Urea [cytosol]. Urea transport via facilitate diffusion, no gene assigned.

Genes: WP_092560687.1, WP_092558701.1, WP_092562130.1, WP_092559342.1, WP_092558828.1, WP_092560652.1, WP_092559545.1, WP_092559770.1, WP_092560910.1, WP_092560612.1, WP_092560701.1, WP_092559749.1, WP_092563232.1, WP_092560636.1

Subsystem: Transport, extracellular